Pathway: Histidine metabolism - Psychroserpens ponticola
KEGG pathway ppon00340
Organism: Psychroserpens ponticola (Prokaryotes > Bacteria > Bacteroidota > Psychroserpens)
Projected from a reference pathway through KEGG orthologs, so not all of it need apply to this organism.
Class: Metabolism > Amino acid metabolism

[Histidine biosynthesis, PRPP => histidine (module M00026, complete in this genome)]
1) 5-Phospho-alpha-D-ribose 1-diphosphate <=> 1-(5-Phospho-D-ribosyl)-ATP. 1-(5-Phospho-D-ribosyl)-ATP + Diphosphate <=> ATP + 5-Phospho-alpha-D-ribose 1-diphosphate (R01071, EC 2.4.2.17). Catalysed by ATP phosphoribosyltransferase: hisG (MUN68_006945).
2) 1-(5-Phospho-D-ribosyl)-ATP => Phosphoribosyl-AMP. 1-(5-Phospho-D-ribosyl)-ATP + H2O <=> Phosphoribosyl-AMP + Diphosphate (R04035, EC 3.6.1.31). Catalysed by phosphoribosyl-AMP cyclohydrolase / phosphoribosyl-ATP pyrophosphohydrolase: hisIE (MUN68_006910).
3) Phosphoribosyl-AMP => 5-(5-Phospho-D-ribosylaminoformimino)-1-(5-phosphoribosyl)-imidazole-4-carboxamide. Phosphoribosyl-AMP + H2O <=> 5-(5-Phospho-D-ribosylaminoformimino)-1-(5-phosphoribosyl)-imidazole-4-carboxamide (R04037, EC 3.5.4.19). Catalysed by phosphoribosyl-AMP cyclohydrolase / phosphoribosyl-ATP pyrophosphohydrolase: hisIE.
4) 5-(5-Phospho-D-ribosylaminoformimino)-1-(5-phosphoribosyl)-imidazole-4-carboxamide <=> N-(5'-Phospho-D-1'-ribulosylformimino)-5-amino-1-(5''-phospho-D-ribosyl)-4-imidazolecarboxamide (R04640, EC 5.3.1.16). Catalysed by phosphoribosylformimino-5-aminoimidazole carboxamide ribotide isomerase: hisA (MUN68_006920).
5) N-(5'-Phospho-D-1'-ribulosylformimino)-5-amino-1-(5''-phospho-D-ribosyl)-4-imidazolecarboxamide => D-erythro-1-(Imidazol-4-yl)glycerol 3-phosphate. N-(5'-Phospho-D-1'-ribulosylformimino)-5-amino-1-(5''-phospho-D-ribosyl)-4-imidazolecarboxamide + L-Glutamine <=> D-erythro-1-(Imidazol-4-yl)glycerol 3-phosphate + 1-(5'-Phosphoribosyl)-5-amino-4-imidazolecarboxamide + L-Glutamate (R04558, EC 4.3.2.10). Catalysed by imidazole glycerol-phosphate synthase subunit HisF: hisF (MUN68_006915); imidazole glycerol-phosphate synthase subunit HisH: hisH (MUN68_006925).
6) D-erythro-1-(Imidazol-4-yl)glycerol 3-phosphate => 3-(Imidazol-4-yl)-2-oxopropyl phosphate. D-erythro-1-(Imidazol-4-yl)glycerol 3-phosphate <=> 3-(Imidazol-4-yl)-2-oxopropyl phosphate + H2O (R03457, EC 4.2.1.19). Catalysed by imidazoleglycerol-phosphate dehydratase / histidinol-phosphatase: hisB (MUN68_006930).
7) 3-(Imidazol-4-yl)-2-oxopropyl phosphate <=> L-Histidinol phosphate. L-Histidinol phosphate + 2-Oxoglutarate <=> 3-(Imidazol-4-yl)-2-oxopropyl phosphate + L-Glutamate (R03243, EC 2.6.1.9). Catalysed by histidinol-phosphate aminotransferase: hisC (MUN68_006935).
8) L-Histidinol phosphate => L-Histidinol. L-Histidinol phosphate + H2O <=> L-Histidinol + Orthophosphate (R03013, EC 3.1.3.15). Catalysed by imidazoleglycerol-phosphate dehydratase / histidinol-phosphatase: hisB.
9) L-Histidinol => L-Histidinal. L-Histidinol + NAD+ <=> L-Histidinal + NADH + H+ (R03012, EC 1.1.1.23). Catalysed by histidinol dehydrogenase: hisD (MUN68_006940).
10) L-Histidinal => L-Histidine. L-Histidinal + H2O + NAD+ <=> L-Histidine + NADH + H+ (R01163, EC 1.1.1.23). Catalysed by histidinol dehydrogenase: hisD.

[Histidine degradation, histidine => N-formiminoglutamate => glutamate (module M00045, complete in this genome)]
1) L-Histidine => Urocanate. L-Histidine <=> Urocanate + Ammonia (R01168, EC 4.3.1.3). Catalysed by histidine ammonia-lyase: hutH (MUN68_009920).
2) Urocanate => 4-Imidazolone-5-propanoate. 4-Imidazolone-5-propanoate <=> Urocanate + H2O (R02914, EC 4.2.1.49). Catalysed by urocanate hydratase: MUN68_001620.
3) 4-Imidazolone-5-propanoate => N-Formimino-L-glutamate. 4-Imidazolone-5-propanoate + H2O <=> N-Formimino-L-glutamate (R02288, EC 3.5.2.7). Catalysed by imidazolonepropionase: hutI (MUN68_007380).
4) N-Formimino-L-glutamate => N-Formyl-L-glutamate. Reaction R02286. No gene is listed for this step.
5) N-Formyl-L-glutamate => L-Glutamate. Reaction R00525. No gene is listed for this step.
Alternative to steps 4-5: N-Formimino-L-glutamate => L-Glutamate. N-Formimino-L-glutamate + H2O <=> L-Glutamate + Formamide (R02285, EC 3.5.3.8). Catalysed by formiminoglutamase: MUN68_007390.

[Further reactions]
Imidazole-4-acetaldehyde => Imidazole-4-acetate. Imidazole-4-acetaldehyde + NAD+ + H2O <=> Imidazole-4-acetate + NADH + H+ (R04065, EC 1.2.1.3). Catalysed by aldehyde dehydrogenase (NAD+): MUN68_000640, MUN68_010430.

[Modules complete in this genome]
Histidine biosynthesis, PRPP => histidine (M00026)
Histidine degradation, histidine => N-formiminoglutamate => glutamate (M00045)
